Coenzyme metabolism > molybdenum cofactor biosynthesis > molybdenum ion insertion
Triticum aestivum, MapMan bin assignment (PLAZA 5.0)

Identifier: 7.1.3
Parent bin: Coenzyme metabolism > molybdenum cofactor biosynthesis
Child terms with annotated genes: Coenzyme metabolism > molybdenum cofactor biosynthesis > molybdenum ion insertion > bifunctional molybdopterin adenylyltransferase and molybdenumtransferase (CNX1) (3)

Coenzyme metabolism > molybdenum cofactor biosynthesis > molybdenum ion insertion > bifunctional molybdopterin adenylyltransferase and molybdenumtransferase (CNX1) (3):
- LOC123046986 (molybdopterin biosynthesis protein CNX1)
- LOC123054822 (molybdopterin biosynthesis protein CNX1)
- LOC123190667 (molybdopterin biosynthesis protein CNX1)
